EMBL GEMs Bacillus psychrosaccharolyticus ATCC 23296: Cofactor and Prosthetic Group Biosynthesis
Organism: Bacillus psychrosaccharolyticus ATCC 23296
92 reactions and 85 genes.
The model file names no subsystems; reactions are grouped by the subsystem or pathway that their identifiers have in BiGG, VMH, KEGG or MetaCyc, so a group may be only a fragment of its pathway.

- Apoprotein + CoA -> Acyl carrier protein + H+ + Adenosine 3',5'-bisphosphate in the cytosol. Acyl-carrier protein synthase (EC 2.7.8.7), encoded by WP_040373986.1.
- Chorismate + L-Glutamine -> 4-amino-4-deoxychorismate + L-Glutamate in the cytosol. 4-amino-4-deoxychorismate synthase (EC 2.6.1.85), encoded by WP_051387523.1.
- 4-amino-4-deoxychorismate -> 4-Aminobenzoate + H+ + Pyruvate in the cytosol. 4-aminobenzoate synthase (EC 4.1.3.38), encoded by WP_040376064.1 or WP_051387523.1.
- Glyceraldehyde 3-phosphate + H+ + Pyruvate -> CO2 + 1-deoxy-D-xylulose 5-phosphate in the cytosol. 1-deoxy-D-xylulose 5-phosphate synthase (EC 2.2.1.7), encoded by WP_040373418.1.
- 1-deoxy-D-xylulose 5-phosphate + H+ + NADPH -> 2-C-methyl-D-erythritol 4-phosphate + NADP+ in the cytosol. 1-deoxy-D-xylulose reductoisomerase (EC 1.1.1.267), encoded by WP_040373276.1.
- 2-C-methyl-D-erythritol 4-phosphate + CTP + H+ -> 4-(cytidine 5'-diphospho)-2-C-methyl-D-erythritol + Diphosphate in the cytosol. 2-C-methyl-D-erythritol 4-phosphate cytidylyltransferase (EC 2.7.7.60), encoded by WP_040373006.1.
- 4-(cytidine 5'-diphospho)-2-C-methyl-D-erythritol + ATP -> 2-phospho-4-(cytidine 5'-diphospho)-2-C-methyl-D-erythritol + ADP + H+ in the cytosol. 4-(cytidine 5'-diphospho)-2-C-methyl-D-erythritol kinase (EC 2.7.1.148), encoded by WP_040374990.1.
- 2-phospho-4-(cytidine 5'-diphospho)-2-C-methyl-D-erythritol -> 2-C-methyl-D-erythritol 2,4-cyclodiphosphate + CMP in the cytosol. 2-C-methyl-D-erythritol 2,4-cyclodiphosphate synthase (EC 4.6.1.12), encoded by WP_040373007.1.
- 2-C-methyl-D-erythritol 2,4-cyclodiphosphate + NADH -> 1-hydroxy-2-methyl-2-(E)-butenyl 4-diphosphate + H2O + NAD+ in the cytosol. 2C-methyl-D-erythritol 2,4 cyclodiphosphate dehydratase, encoded by WP_040373716.1.
- H+ + 1-hydroxy-2-methyl-2-(E)-butenyl 4-diphosphate + NADH -> Dimethylallyl diphosphate + H2O + NAD+ in the cytosol. 1-hydroxy-2-methyl-2-(E)-butenyl 4-diphosphate reductase (dmpp) (EC 1.17.1.2), encoded by WP_040373312.1 or WP_040376644.1.
- Dimethylallyl diphosphate + Isopentenyl diphosphate -> Geranyl diphosphate + Diphosphate in the cytosol. Dimethylallyltranstransferase (EC 2.5.1.1), encoded by WP_040373419.1.
- Geranyl diphosphate + Isopentenyl diphosphate -> Farnesyl diphosphate + Diphosphate in the cytosol. Geranyltranstransferase (EC 2.5.1.10), encoded by WP_040373419.1 or WP_040375572.1.
- Farnesyl diphosphate + 5 Isopentenyl diphosphate -> All-trans-Octaprenyl diphosphate + 5 Diphosphate in the cytosol. Octaprenyl pyrophosphate synthase (EC 2.5.1.90), no gene assigned.
- 1,4-Dihydroxy-2-naphthoate + All-trans-Octaprenyl diphosphate -> 2-Demethylmenaquinone 8 + CO2 + H+ + Diphosphate in the cytosol. 1,4-dihydroxy-2-naphthoate octaprenyltransferase, no gene assigned.
- 2-Demethylmenaquinone 8 + S-Adenosyl-L-methionine -> S-Adenosyl-L-homocysteine + H+ + Menaquinone 8 in the cytosol. S-adenosylmethione:2-demethylmenaquinone methyltransferase, encoded by WP_040375497.1.
- H+ + 1-hydroxy-2-methyl-2-(E)-butenyl 4-diphosphate + NADH -> H2O + Isopentenyl diphosphate + NAD+ in the cytosol. 1-hydroxy-2-methyl-2-(E)-butenyl 4-diphosphate reductase (ipdp) (EC 1.17.1.2), encoded by WP_040373312.1 or WP_040376644.1.
- ATP + Dihydropteroate + L-Glutamate -> ADP + 7,8-Dihydrofolate + H+ + Phosphate in the cytosol. Dihydrofolate synthase (EC 6.3.2.17), encoded by WP_040376229.1.
- 7,8-Dihydrofolate + H+ + NADPH <-> NADP+ + 5,6,7,8-Tetrahydrofolate in the cytosol. Dihydrofolate reductase (EC 1.5.1.3), encoded by WP_040375048.1 or WP_040375622.1.
- ATP + L-Glutamate + TRNA (Glu) -> AMP + L-Glutamyl-tRNA(Glu) + Diphosphate in the cytosol. Glutamyl-tRNA synthetase (EC 6.1.1.24), encoded by WP_040373008.1.
- L-Glutamyl-tRNA(Glu) + H+ + NADPH -> L-Glutamate 1-semialdehyde + NADP+ + TRNA (Glu) in the cytosol. Glutamyl-tRNA reductase (EC 1.2.1.70), encoded by WP_040373387.1.
- L-Glutamate 1-semialdehyde <-> 5-Amino-4-oxopentanoate in the cytosol. Glutamate-1-semialdehyde aminotransferase (EC 5.4.3.8), encoded by WP_040373392.1 or WP_040376091.1.
- 2 5-Amino-4-oxopentanoate -> H+ + 2 H2O + Porphobilinogen in the cytosol. Porphobilinogen synthase (EC 4.2.1.24), encoded by WP_040373391.1.
- H2O + 4 Porphobilinogen -> Hydroxymethylbilane + 4 Ammonium in the cytosol. Hydroxymethylbilane synthase (EC 4.3.1.8), encoded by WP_040373389.1.
- Hydroxymethylbilane -> H2O + Uroporphyrinogen III in the cytosol. Uroporphyrinogen-III synthase (EC 4.2.1.75), encoded by WP_040373390.1.
- 4 H+ + Uroporphyrinogen III -> 4 CO2 + Coproporphyrinogen III in the cytosol. Uroporphyrinogen decarboxylase (uroporphyrinogen III) (EC 4.1.1.37), encoded by WP_040372968.1.
- Coproporphyrinogen III + 2 H+ + O2 -> 2 CO2 + 2 H2O + Protoporphyrinogen IX in the cytosol. Coproporphyrinogen oxidase (O2 required) (EC 1.3.3.3), encoded by WP_040373859.1.
- 1.5 O2 + Protoporphyrinogen IX -> 3 H2O + Protoporphyrin in the cytosol. Protoporphyrinogen oxidase (aerobic) (EC 1.3.3.4), encoded by WP_040372846.1 or WP_040372972.1.
- Fe2+ + Protoporphyrin -> 2 H+ + Protoheme in the cytosol. Ferrochelatase (EC 4.99.1.1), no gene assigned.
- L-Aspartate + H+ -> Beta-Alanine + CO2 in the cytosol. Aspartate 1-decarboxylase (EC 4.1.1.15), encoded by WP_040376260.1.
- Beta-Alanine + ATP + (R)-Pantoate -> AMP + H+ + (R)-Pantothenate + Diphosphate in the cytosol. Pantothenate synthase (EC 6.3.2.1), encoded by WP_040376261.1.
- ATP + (R)-Pantothenate -> D-4'-Phosphopantothenate + ADP + H+ in the cytosol. Pantothenate kinase (EC 2.7.1.33), encoded by WP_040372421.1 or WP_040375008.1.
- Dethiobiotin + 2 Sulfur <-> Biotin + Hydrogen sulfide in the cytosol. Biotin synthase (EC 2.8.1.6), encoded by WP_040373852.1.
- GTP + H2O -> Cyclic pyranopterin monophosphate + Diphosphate in the cytosol. Cyclic pyranopterin monophosphate synthase (EC 4.1.99.18), no gene assigned.
- Cyclic pyranopterin monophosphate + Cu2+ + 2 MoaD Protein with thiocarboxylate -> 5 H+ + 2 MoaD Protein with carboxylate + Molybdopterin in the cytosol. Molybdopterin synthase, no gene assigned.
- ATP + H+ + MoaD Protein with carboxylate -> MoaD Protein with bound AMP + Diphosphate in the cytosol. Molybdopterin synthase sulfurylase, no gene assigned.
- IscS with bound sulfur + MoaD Protein with bound AMP + NADH -> AMP + IscS sulfur acceptor protein + MoaD Protein with thiocarboxylate + NAD+ in the cytosol. MoaD sulfuration (nadh, assumed), encoded by WP_040373806.1 and WP_040376344.1.
- L-Cysteine + IscS sulfur acceptor protein -> L-Alanine + IscS with bound sulfur in the cytosol. ISC Cysteine desulfuration, encoded by WP_040373806.1.
- L-Alanine + Pyridoxal 5'-phosphate -> Pyridoxamine 5'-phosphate + Pyruvate in the cytosol. Alanine transaminase, no gene assigned.
- H2O + Pyridoxamine 5'-phosphate -> Phosphate + Pyridoxamine in the cytosol. Hypothetical enyme (EC 3.1.3.74), encoded by WP_040374908.1.
- ATP + Pyridoxamine -> ADP + H+ + Pyridoxamine 5'-phosphate in the cytosol. Pyridoxamine kinase (EC 2.7.1.35), no gene assigned.
- H2O + O2 + Pyridoxamine 5'-phosphate -> Hydrogen peroxide + Ammonium + Pyridoxal 5'-phosphate in the cytosol. Pyridoxamine 5'-phosphate oxidase (EC 1.4.3.5), encoded by WP_040372492.1.
- H2O + Pyridoxal 5'-phosphate -> Phosphate + Pyridoxal in the cytosol. Pyridoxal 5-phosphate phosphatase (EC 3.1.3.74), encoded by WP_040374908.1 or WP_040375925.1 or WP_040376044.1.
- ATP + Pyridoxal -> ADP + H+ + Pyridoxal 5'-phosphate in the cytosol. Pyridoxal kinase (EC 2.7.1.35), no gene assigned.
- ATP + H+ + Molybdopterin -> Adenylated molybdopterin + Diphosphate in the cytosol. Molybdopterin adenylyltransferase (EC 2.7.7.75), encoded by WP_040376500.1.
- Molybdenum cofactor + Adenylated molybdopterin -> AMP + Bis-molybdenum cofactor + Cu2+ in the cytosol. Bis-molybdenum cofactor synthase, encoded by WP_040373816.1.
- Bis-molybdenum cofactor + GTP + H+ -> Bis-molybdopterin mono-guanine dinucleotide + Diphosphate in the cytosol. Bis-molybdopterin guanine dinucleotide synthase (single GDP), encoded by WP_040376346.1 or WP_051387363.1.
- Bis-molybdopterin mono-guanine dinucleotide + GTP + H+ -> Bis-molybdopterin guanine dinucleotide + Diphosphate in the cytosol. Bis-molybdopterin guanine dinucleotide synthase, encoded by WP_040376346.1 or WP_051387363.1.
- 2 H+ + Molybdate + Adenylated molybdopterin -> AMP + Cu2+ + H2O + Molybdenum cofactor in the cytosol. Molybdenum cofactor synthase, encoded by WP_040373816.1.
- D-Ribulose 5-phosphate -> 3,4-dihydroxy-2-butanone 4-phosphate + Formate + H+ in the cytosol. 3,4-Dihydroxy-2-butanone-4-phosphate synthase (EC 4.1.99.12), encoded by WP_040372480.1.
- 4-(1-D-Ribitylamino)-5-aminouracil + 3,4-dihydroxy-2-butanone 4-phosphate -> 6,7-Dimethyl-8-(1-D-ribityl)lumazine + 2 H2O + Phosphate in the cytosol. Riboflavin synthase (EC 2.5.1.78), encoded by WP_040372478.1 or (WP_040372478.1 and WP_040372481.1).
- 2 6,7-Dimethyl-8-(1-D-ribityl)lumazine -> 4-(1-D-Ribitylamino)-5-aminouracil + Riboflavin in the cytosol. Riboflavin synthase (EC 2.5.1.9), encoded by WP_040372478.1 and WP_040372481.1.
- ATP + Riboflavin -> ADP + FMN + H+ in the cytosol. Riboflavin kinase (EC 2.7.1.26), encoded by WP_040374844.1.
- ATP + FMN + H+ -> FAD + Diphosphate in the cytosol. FMN adenylyltransferase (EC 2.7.7.2), encoded by WP_040374844.1.
- FMN + H+ + NADH -> Reduced FMN + NAD+ in the cytosol. FMN reductase (EC 1.5.1.42), encoded by WP_040372781.1 or WP_040375553.1.
- FMN + H+ + NADPH -> Reduced FMN + NADP+ in the cytosol. FMN reductase (EC 1.5.1.39), encoded by WP_040375553.1 or WP_040375568.1.
- Oxidized glutathione + H+ + NADPH <-> 2 Reduced glutathione + NADP+ in the cytosol. Glutathione oxidoreductase (EC 1.8.1.7), no gene assigned.
- GTP + H2O -> 2-Amino-4-hydroxy-6-(erythro-1,2,3-trihydroxypropyl)dihydropteridine triphosphate + Formate + H+ in the cytosol. GTP cyclohydrolase I (EC 3.5.4.16), encoded by WP_040373307.1 or WP_040374693.1.
- 2-Amino-4-hydroxy-6-(erythro-1,2,3-trihydroxypropyl)dihydropteridine triphosphate + H2O -> Dihydroneopterin monophosphate + H+ + Diphosphate in the cytosol. Dihydroneopterin triphosphate pyrophosphatase (EC 3.6.1.67), encoded by WP_040373143.1 or WP_040373494.1 or WP_040374471.1.
- Dihydroneopterin monophosphate + H2O -> Dihydroneopterin + Phosphate in the cytosol. Dihydroneopterin monophosphate dephosphorylase (EC 3.6.1.-), encoded by WP_040374366.1 or WP_040374471.1.
- GTP + 3 H2O -> 2,5-Diamino-6-(ribosylamino)-4-(3H)-pyrimidinone 5'-phosphate + Formate + 2 H+ + Diphosphate in the cytosol. GTP cyclohydrolase II (25drapp) (EC 3.5.4.25), encoded by WP_040372480.1.
- 2,5-Diamino-6-(ribosylamino)-4-(3H)-pyrimidinone 5'-phosphate + H+ + H2O -> 5-Amino-6-(5'-phosphoribosylamino)uracil + Ammonium in the cytosol. Diaminohydroxyphosphoribosylaminopryrimidine deaminase (25drapp) (EC 3.5.4.26), no gene assigned.
- 5-Amino-6-(5'-phosphoribosylamino)uracil + H+ + NADPH -> 5-Amino-6-(5'-phosphoribitylamino)uracil + NADP+ in the cytosol. 5-amino-6-(5-phosphoribosylamino)uracil reductase (EC 1.1.1.193), no gene assigned.
- 5-Amino-6-(5'-phosphoribitylamino)uracil + H2O -> 4-(1-D-Ribitylamino)-5-aminouracil + Phosphate in the cytosol. Pyrimidine phosphatase (EC 3.1.3.-), no gene assigned.
- ATP + GTP -> AMP + Guanosine 3'-diphosphate 5'-triphosphate + H+ in the cytosol. GTP diphosphokinase (EC 2.7.6.5), encoded by WP_040373094.1 or WP_040373268.1.
- Guanosine 3'-diphosphate 5'-triphosphate + H2O -> GTP + Diphosphate in the cytosol. Guanosine 3'-diphosphate 5'-triphosphate 3'-diphosphatase (EC 3.1.7.2), no gene assigned.
- 4-Methyl-5-(2-hydroxyethyl)-thiazole + ATP -> 4-Methyl-5-(2-phosphoethyl)-thiazole + ADP + H+ in the cytosol. Hydroxyethylthiazole kinase (EC 2.7.1.50), encoded by WP_040373370.1.
- 2-Methyl-4-amino-5-hydroxymethylpyrimidine diphosphate + 4-Methyl-5-(2-phosphoethyl)-thiazole + H+ -> Diphosphate + Thiamin monophosphate in the cytosol. Thiamine-phosphate diphosphorylase (EC 2.5.1.3), encoded by WP_040373371.1 or WP_040373372.1.
- ATP + Thiamin monophosphate -> ADP + Thiamine diphosphate in the cytosol. Thiamine-phosphate kinase (EC 2.7.4.16), no gene assigned.
- 4-Amino-5-hydroxymethyl-2-methylpyrimidine + ATP -> 4-Amino-2-methyl-5-phosphomethylpyrimidine + ADP + H+ in the cytosol. Hydroxymethylpyrimidine kinase (ATP) (EC 2.7.1.49), encoded by WP_040373372.1 or WP_040376347.1.
- 4-Amino-2-methyl-5-phosphomethylpyrimidine + ATP -> 2-Methyl-4-amino-5-hydroxymethylpyrimidine diphosphate + ADP in the cytosol. Phosphomethylpyrimidine kinase (EC 2.7.4.7), encoded by WP_040373372.1 or WP_040376347.1.
- 2-Methyl-4-amino-5-hydroxymethylpyrimidine diphosphate + H2O -> 4-Amino-2-methyl-5-phosphomethylpyrimidine + H+ + Phosphate in the cytosol. 2-Methyl-4-amino-5-hydroxymethylpyrimidine diphosphatase, encoded by WP_040375925.1 or WP_081704833.1.
- Chorismate <-> Isochorismate in the cytosol. Isochorismate synthase (EC 5.4.4.2), encoded by WP_040376766.1 or WP_051387396.1.
- H2O + Isochorismate -> 2,3-Dihydro-2,3-dihydroxybenzoate + Pyruvate in the cytosol. Isochorismatase (EC 3.3.2.1), encoded by WP_040376768.1.
- 2,3-Dihydro-2,3-dihydroxybenzoate + NAD+ <-> 2,3-Dihydroxybenzoate + H+ + NADH in the cytosol. 2,3-dihydro-2,3-dihydroxybenzoate dehydrogenase (EC 1.3.1.28), encoded by WP_040376765.1.
- 2,3-Dihydroxybenzoate + ATP + H+ -> (2,3-Dihydroxybenzoyl)adenylate + Diphosphate in the cytosol. 2,3-dihydroxybenzoate adenylate synthase (EC 2.7.7.58), encoded by WP_040376767.1.
- 3 (2,3-Dihydroxybenzoyl)adenylate + 3 L-seryl-AMP -> 6 AMP + Enterochelin + 9 H+ in the cytosol. Enterochelin synthase, no gene assigned.
- 3-Methyl-2-oxobutanoate + H2O + 5,10-Methylenetetrahydrofolate -> 2-Dehydropantoate + 5,6,7,8-Tetrahydrofolate in the cytosol. 3-methyl-2-oxobutanoate hydroxymethyltransferase (EC 2.1.2.11), encoded by WP_040376262.1.
- 2-Dehydropantoate + H+ + NADPH -> NADP+ + (R)-Pantoate in the cytosol. 2-dehydropantoate 2-reductase (EC 1.1.1.169), encoded by WP_040374396.1 or WP_040374612.1.
- ATP + NAD+ -> ADP + H+ + NADP+ in the cytosol. NAD kinase (EC 2.7.1.23), encoded by WP_040373267.1.
- ATP + Deamino-NAD+ + Ammonium -> AMP + H+ + NAD+ + Diphosphate in the cytosol. NAD synthase (nh3) (EC 6.3.1.5), encoded by WP_040374499.1.
- H2O + Nicotinamide -> Nicotinate + Ammonium in the cytosol. Nicotinamidase (EC 3.5.1.19), encoded by WP_040374506.1 or WP_040376469.1.
- N-((R)-4-Phosphopantothenoyl)-L-cysteine + H+ -> CO2 + Pantetheine 4'-phosphate in the cytosol. Phosphopantothenoylcysteine decarboxylase (EC 4.1.1.36), encoded by WP_040374004.1.
- ATP + H+ + Pantetheine 4'-phosphate -> Dephospho-CoA + Diphosphate in the cytosol. Pantetheine-phosphate adenylyltransferase (EC 2.7.7.3), encoded by WP_040375489.1.
- ATP + Dephospho-CoA -> ADP + CoA + H+ in the cytosol. Dephospho-CoA kinase (EC 2.7.1.24), encoded by WP_040376531.1.
- ATP + N Ribosylnicotinamide C11H15N2O5 -> ADP + H+ + NMN in the cytosol. Ribosylnicotinamide kinase (EC 2.7.1.22), encoded by WP_040375461.1.
- ATP + H+ + NMN -> NAD+ + Diphosphate in the cytosol. Nicotinamide-nucleotide adenylyltransferase (EC 2.7.7.18), encoded by WP_040373873.1.
- ATP + H+ + L-Serine <-> Diphosphate + L-seryl-AMP in the cytosol. (L-seryl)adenylate synthase, no gene assigned.
- 2-Succinyl-6-hydroxy-2,4-cyclohexadiene-1-carboxylate -> H2O + O-Succinylbenzoate in the cytosol. O-succinylbenzoate-CoA synthase (EC 4.2.1.113), encoded by WP_040374186.1.
- ATP + CoA + O-Succinylbenzoate -> AMP + Diphosphate + O-Succinylbenzoyl-CoA in the cytosol. O-succinylbenzoate-CoA ligase (EC 6.2.1.26), encoded by WP_040374187.1.
- H+ + O-Succinylbenzoyl-CoA -> 1,4-dihydroxy-2-napthoyl-CoA + H2O in the cytosol. 1,4-dihydroxy-2-napthoyl-CoA synthase, encoded by WP_040375271.1.
- 1,4-dihydroxy-2-napthoyl-CoA + H2O -> CoA + 1,4-Dihydroxy-2-naphthoate + H+ in the cytosol. 1,4-dihydroxy-2-napthoyl-CoA thioesterase, encoded by WP_040373497.1.
- O-Succinylbenzoyl-CoA -> CoA + 1,4-Dihydroxy-2-naphthoate in the cytosol. Naphthoate synthase (EC 4.1.3.36), encoded by WP_040374188.1 or WP_040375271.1.